A KEGG organism pathway
Organism: Candidatus Bodocaedibacter vickermanii (Prokaryotes > Bacteria > Alphaproteobacteria > Bodocaedibacter)
Genes are placed on KEGG's reference pathway by orthology. The organism may not use every step.
Only part of this genome's gene assignments is listed here.

Interactions and regulation (reference wiring, genes placed by orthology):
  Key: -> activation, -| inhibition, => induced expression, =| repressed expression, --- binding, -+- dissociation, ..> indirect effect, -/- lost interaction, ... state change.
  cheA_1 -> cheB_1/cheB_2/cheB_3 (phosphorylation)
  cheB_1/cheB_2/cheB_3 -> pctB (demethylation, inhibition)
  pctB -> cheA_1
  cheR2/cheR -> pctB (methylation, inhibition)
  the complex of fliN + fliM + fliG ..> the complex of motA + motB

Genes:
  cheR2 (CPBP_00600): chemotaxis protein methyltransferase CheR [K00575; EC 2.1.1.80]
  cheR (CPBP_01120): chemotaxis protein methyltransferase CheR [K00575; EC 2.1.1.80]
  fliG (CPBP_00828): flagellar motor switch protein FliG [K02410]
  fliM (CPBP_00593): flagellar motor switch protein FliM [K02416]
  fliN (CPBP_00830): flagellar motor switch protein FliN [K02417]
  motA (CPBP_00802): chemotaxis protein MotA [K02556]
  motB (CPBP_00803): chemotaxis protein MotB [K02557]
  pctB (CPBP_00594): Methyl-accepting chemotaxis protein PctB [K03406]
  cheA_1 (CPBP_00596): two-component system, chemotaxis family, sensor kinase CheA [K03407; EC 2.7.13.3]
  cheB_1 (CPBP_00599): two-component system, chemotaxis family, protein-glutamate methylesterase/glutaminase [K03412; EC 3.1.1.61, 3.5.1.44]
  cheB_2 (CPBP_01122): two-component system, chemotaxis family, protein-glutamate methylesterase/glutaminase [K03412; EC 3.1.1.61, 3.5.1.44]
  cheB_3 (CPBP_01123): two-component system, chemotaxis family, protein-glutamate methylesterase/glutaminase [K03412; EC 3.1.1.61, 3.5.1.44]

Name of this pathway: Bacterial chemotaxis - Candidatus Bodocaedibacter vickermanii
KEGG pathway pbal02030
Class: Cellular Processes > Cell motility
